Cell cycle organisation > germline development > male germ cell division
Aegilops tauschii, MapMan bin assignment (PLAZA 5.0)

Identifier: 13.7.1
Parent bin: Cell cycle organisation > germline development
Child terms with annotated genes: Cell cycle organisation > germline development > male germ cell division > transcription factor (DUO1) (1); Cell cycle organisation > germline development > male germ cell division > regulatory factor (DUO3) (1); Cell cycle organisation > germline development > male germ cell division > E3 ubiquitin protein ligase (APD) (1)

Cell cycle organisation > germline development > male germ cell division > transcription factor (DUO1) (1):
- AET7Gv20615500

Cell cycle organisation > germline development > male germ cell division > regulatory factor (DUO3) (1):
AET7Gv20391600

Cell cycle organisation > germline development > male germ cell division > E3 ubiquitin protein ligase (APD) (1):
- AET1Gv20819000
